Organism: Novosphingobium sediminicola. Proteins placed by automatic annotation (unreviewed entries).

Member: 7-carboxy-7-deazaguanine synthase (EC 4.3.99.3). Genes: queE (GGR38_000164, A0A7W6CCE6)
  6-carboxy-5,6,7,8-tetrahydropterin + H(+) = 7-carboxy-7-carbaguanine + NH4(+) [RHEA:27974]
Member: 7-cyano-7-deazaguanine synthase (EC 6.3.4.20). Genes: queC (GGR38_003372, A0A7W6G724)
  7-carboxy-7-carbaguanine + NH4(+) + 2 ATP = 7-cyano-7-carbaguanine + 2 AMP + 2 diphosphate + 2 H(+) [RHEA:27982]

Pathway: 7-cyano-7-deazaguanine biosynthesis (purine metabolism) in Novosphingobium sediminicola.
